4-aminobutyrate aminotransferase, mitochondrial (Gamma-aminobutyric acid transaminase, isoform A, Gabat, UniProt Q9VW68)

Organism: Drosophila melanogaster
EC: 2.6.1.19
Copies in the complex: 2

Reactions catalysed:
β-Alanine + Oxoglutaric acid => Malonic semialdehyde + L-Glutamic acid
γ-Aminobutyric acid + Oxoglutaric acid <=> Succinic acid semialdehyde + L-Glutamic acid